Protein homeostasis > ubiquitin-proteasome system > N-degron pathways > Pro/N-degron pathway > GID ubiquitination complex > component GID5
Utricularia gibba, MapMan bin assignment (PLAZA 5.0)

Identifier: 19.2.1.3.1.5
Parent bin: Protein homeostasis > ubiquitin-proteasome system > N-degron pathways > Pro/N-degron pathway > GID ubiquitination complex

Genes assigned to this bin (1):
- unitig_699.g19135
